A KEGG organism pathway
Organism: Pseudoalteromonas sp. MT33b (Prokaryotes > Bacteria > other Gammaproteobacteria > Pseudoalteromonas)
Projected from a reference pathway through KEGG orthologs, so not all of it need apply to this organism.
Only part of this genome's gene assignments is listed here.

## Genes
dnaK (H3302_16525): molecular chaperone DnaK [K04043]
groL (H3302_14860): chaperonin GroEL [K04077; EC 5.6.1.7]
htpG (H3302_09680): molecular chaperone HtpG [K04079]
H3302_00750: tRNA Met [K14230]
H3302_00755: tRNA Met [K14230]
H3302_00760: tRNA Met [K14230]
H3302_01865: tRNA Met [K14230]
H3302_04945: tRNA Met [K14230]
H3302_10090: tRNA Met [K14230]
H3302_10105: tRNA Met [K14230]

The pathway described above: Integrated stress response (ISR) signaling pathway - Pseudoalteromonas sp. MT33b
KEGG pathway psmb04156
Class: Cellular Processes > Cell growth and death
